Organism: Dendrothele bispora CBS 962.96. Proteins placed by automatic annotation (unreviewed entries).

Sub-pathway: glycerone phosphate from glycerol (oxidative route)
Step 2 of 2: glycerone kinase (EC 2.7.1.29); triokinase (EC 2.7.1.28). Genes: K435DRAFT_768528 (A0A4S8KV65), K435DRAFT_971953 (A0A4S8L283), K435DRAFT_744841 (A0A4S8MRK4)
  dihydroxyacetone + ATP = dihydroxyacetone phosphate + ADP + H(+) [RHEA:15773]
  D-glyceraldehyde + ATP = D-glyceraldehyde 3-phosphate + ADP + H(+) [RHEA:13941]

Pathway: glycerol fermentation (polyol metabolism) in Dendrothele bispora CBS 962.96.
